Sterol Biosynthesis in Oscillochloris trichoides DG 6
Subsystem of EMBL GEMs Oscillochloris trichoides DG 6, a genome-scale metabolic model of Oscillochloris trichoides DG 6. It holds 6 reactions and 3 genes.
The model file names no subsystems; reactions are grouped by the subsystem or pathway that their identifiers have in BiGG, VMH, KEGG or MetaCyc, so a group may be only a fragment of its pathway.

1. Mevalonate kinase  atp (MEVK1), EC 2.7.1.36
   ATP + R Mevalonate → ADP + H+ + R 5 Phosphomevalonate  (cytosol)
   Genes: WP_006561126.1 or WP_006561563.1

2. Phosphomevalonate kinase (PMEVK), EC 2.7.4.2
   ATP + R 5 Phosphomevalonate → ADP + R 5 Diphosphomevalonate  (cytosol)

3. Diphosphomevalonate decarboxylase (DPMVD), EC 4.1.1.33
   ATP + R 5 Diphosphomevalonate → ADP + CO2 + Isopentenyl diphosphate + Phosphate  (cytosol)
   Genes: WP_006562683.1

4. Mevalonate kinase  ctp (MEVK2), EC 2.7.1.36
   CTP + R Mevalonate → CDP + H+ + R 5 Phosphomevalonate  (cytosol)
   Genes: WP_006561126.1

5. Mevalonate kinase  gtp (MEVK3), EC 2.7.1.36
   GTP + R Mevalonate → GDP + H+ + R 5 Phosphomevalonate  (cytosol)
   Genes: WP_006561126.1

6. Mevalonate kinase  utp (MEVK4), EC 2.7.1.36
   UTP + R Mevalonate → H+ + UDP + R 5 Phosphomevalonate  (cytosol)
   Genes: WP_006561126.1

Genes: WP_006562683.1, WP_006561126.1, WP_006561563.1